Organism: Allostigmatella aurantiaca. Proteins placed by automatic annotation (unreviewed entries).

Sub-pathway: heme O from protoheme
Step 1 of 1: heme o synthase (EC 2.5.1.141). Genes: ctaB (SAMN05444354_107285, A0A1H7S2Z7)
  heme b + (2E,6E)-farnesyl diphosphate + H2O = Fe(II)-heme o + diphosphate [RHEA:28070]

Pathway: heme O biosynthesis (porphyrin-containing compound metabolism) in Allostigmatella aurantiaca.
